ajugose biosynthesis II (galactinol-independent)

Organism: Camptotheca acuminata
Source: CacuminataCyc enzyme list, placed on PMN pathways by enzyme name (computationally predicted pathway/genome database)

Reactions in order:
1. 2 raffinose => stachyose + sucrose (EC 2.4.1; RXN-8287)
   enzyme: alpha-galactosidase, encoded by CACGENE07402, CACGENE09006, CACGENE17702, CACGENE01742, CACGENE06450
2. 2 stachyose => verbascose + raffinose (EC 2.4.1; RXN-8286)
   enzyme: alpha-galactosidase, encoded by CACGENE07402, CACGENE09006, CACGENE17702, CACGENE01742, CACGENE06450
3. 2 verbascose => ajugose + stachyose (EC 2.4.1; RXN-8285)
   enzyme: alpha-galactosidase, encoded by CACGENE07402, CACGENE09006, CACGENE17702, CACGENE01742, CACGENE06450

Genes (5): CACGENE07402, CACGENE09006, CACGENE17702, CACGENE01742, CACGENE06450

Identifier: PWY-5343
Synonyms: verbascose biosynthesis II (galactinol-independent); ajugose biosynthesis II (via galactan:galactan galactosyltransferase)
Pathway class: Oligosaccharide Biosynthesis
Evidence in the reference record: computational

Summary (from the reference record of this pathway):
General Information: verbascose and ajugose are two members of the so-called 'raffinose series' of sucrosyl oligosaccharides (also known as raffinose family oligosaccharides, RFOs). Sucrosyl oligosaccharides represent a large portion of primary oligosaccharides in plants (defined as oligosaccharides synthesized by the action of a glycosyl transferase that mediates the transfer of a glycopyranosyl residue to either the glucopyranosyl or fructofuranosyl moiety of sucrose. They are differentiated from secondary oligosaccharides which are generated by the hydrolysis of higher oligosaccharides, polysaccharides or heterosides. For review, see ). Members of the raffinose series occur at least in traces in each plant family; it is one of the most widespread sucrosyl oligosaccharide series in flowering plants and might even be ubiquitous (see for review). This series comprises raffinose, stachyose, verbascose,ajugose (see also ajugose biosynthesis I (galactinol-dependent)) as well as several other compounds with a higher degree of polymerization (DP; the highest is a nonasaccharide; none of these higher-DP oligosaccharides in the series have not yet been named). The sugars of this series consist of α1,6-linked chains of D-galactose attached to the 6-glucosyl position of sucrose. They are synthesized in leaves, roots and tubers. Raffinose and stachyose are the two most commonly found oligosaccharides of this series (see stachyose biosynthesis). However, higher RFOs with DP are also found in certain species such as the frost-hardy Ajuga reptans, in which both short-chain and long-chain RFOs are present and have been speculated to act as antifreeze or antisalt agents [PMID 12232288, 12228647, 12223871, 10758476]. The biosynthesis of higher-DP RFOs appears to occurs via two routes: one is dependent on galactinol, and requires enzymes similar to that of the stachyose biosynthesis pathway, the other does not appear to require galactinol (this pathway). This latter route has been discovered recently [PMID 12232288, 12060258]. Enzymes of the pathway: A single enzyme has been described that can catalyze all the polymerization steps of this pathway. This enzyme, galactan:galactan galactosyltransferase, catalyzes the chain elongation of RFOs by transferring a terminal α-galactosyl residue from one RFO molecule to another instead of using galactinol as galactosyl donor [PMID 12060258, 15034167].
